# autosomal dominant nonsyndromic deafness 2B

Organism: Mus musculus
Source: Rat Genome Database disease ontology annotations
Evidence codes: ISO sequence orthology

An autosomal dominant nonsyndromic deafness that is characterized postlingual onset in the fourth decade of life with by high frequency progressive hearing loss and has material basis in mutation in the GJB3 gene on chromosome 1p34.3.

Genes annotated directly (1):
- Gjb3 (gap junction protein, beta 3): ISO from CTD; ISO from OMIM; ISO from ClinVar PMID:16077902

Identifier: DOID:0110559
Synonyms: autosomal dominant deafness 2B; AUTOSOMAL DOMINANT NONSYNDROMIC HEARING LOSS 2B; DFNA2B
Parent terms: is a autosomal dominant nonsyndromic deafness
